luteolin biosynthesis

Organism: Musa acuminata
Source: BananaCyc enzyme list, placed on PMN pathways by enzyme name (computationally predicted pathway/genome database)

Steps:
1. (2S)-naringenin + 2-oxoglutarate + dioxygen => apigenin + succinate + CO2 + H2O + H+ (EC 1.14.11.22; RXN-7686)
   no enzyme is linked to this step in the database
2. (2S)-naringenin + dioxygen + NADPH => apigenin + NADP+ + 2 H2O (EC 1.14.13; RXN-7650)
   no enzyme is linked to this step in the database
3. apigenin + a reduced [NADPH-hemoprotein reductase] + dioxygen => luteolin + an oxidized [NADPH-hemoprotein reductase] + H2O (EC 1.14.14.82; RXN66-587)
   no enzyme is linked to this step in the database
   follows step 1
4. (2S)-naringenin + dioxygen + NADPH => (2S)-eriodictyol + NADP+ + H2O (EC 1.14.14.82; RXN-7652)
   enzyme: flavonoid 3'-monooxygenase, encoded by MA01_G03120, MA10_G08690, MA05_G26350, MA11_G06780, MA06_G22120, MA01_G17890, MA06_G32760, MA02_G05270, MA03_G31570, MA07_G18830, MA04_G24280, MA08_G20760, MA08_G20780, MA08_G20790, MA00_G04350, MA05_G08620
5. (2S)-eriodictyol + 2-oxoglutarate + dioxygen => luteolin + succinate + CO2 + H2O (EC 1.14.11.22; RXN-7687)
   no enzyme is linked to this step in the database
6. H+ + (2S)-eriodictyol + NADPH + dioxygen => luteolin + NADP+ + 2 H2O (EC 1.14.13; RXN-7653)
   no enzyme is linked to this step in the database
   follows step 4

Genes (16): MA01_G03120, MA10_G08690, MA05_G26350, MA11_G06780, MA06_G22120, MA01_G17890, MA06_G32760, MA02_G05270, MA03_G31570, MA07_G18830, MA04_G24280, MA08_G20760, MA08_G20780, MA08_G20790, MA00_G04350, MA05_G08620

Identifier: PWY-5060
Pathway class: Flavone Biosynthesis
Linked pathways: (2S)-naringenin -> flavonoid biosynthesis
Evidence in the reference record: experimental
References: PMID 10652133, 3738520, 11130659, 11516175, 16137727, 2221917, 12782296, 11773526

Summary (from the reference record of this pathway):
General background: Flavones such as apigenin and luteolin represent one of the most abundant and important subclasses of the 9000 flavonoids described so far [PMID 10652133]. Flavones belong to the most widespread compounds in plants and have been found in all major land-plant lineages. The biosynthesis of flavones has been studied intensively because of their contribution to unique physiological and developmental processes in plants. Luteolin has a defined role as a signalling molecule involved in the induction and expression of nodulation genes [PMID 3738520]. Flavones in general have been demonstrated to be significantly involved in the evolvement of the preferred attractant for bee pollinators, i.e. blue flower colours which are restricted to the higher developed angiosperm plant families [PMID 11130659]. In addition, flavones possess antioxidative activity [PMID 11516175] frequently employed in the prevention of cancer and coronary heart disease [PMID 16137727]. About the pathway: The oxidation of flavanones to flavones is catalyzed by flavone synthases introducing a double bound between the C atoms 2 and 3 of the C-ring. Interestingly, the biosynthesis of flavone is carried out by two completely different flavone synthases, i.e. flavone synthase I (EC 1.14.11.22) and flavone synthase II. While flavone synthase II (FNS II), a membrane bound cytochrome P450 dependent monooxygenase is found in many plant families the soluble dioxygenase flavone synthase I (FNS I) has only been isolated from members of the Apiacea family to date [PMID 2221917]. FNS I belongs to the family of 2-oxoglutarate-dependent dioxygenases which are involved in many different metabolic processes of plants, bacteria, fungi and animals [PMID 11516175]. Among the five 2-oxoglutarate-dependent enzymes involved in flavonoid biosynthesis (compare flavonol biosynthesis) FNS I is considered highly pathway specific because of its distinct substrate specificity [PMID 12782296]. The flavone synthases I and II catalyze the 2,3-desaturation of the flavanone in one step, i.e. the formation of apigenin from naringnin and luteollin from eriodictyol, respectively (this pathway). Although it had been suggested that FSN I may catalyze a sequential C3 hydroxylation and dehydration a vicinal desaturation without the release of a free intermediate was experimentally verified [PMID 12782296]. The formation of the dihydroxylated B-ring compound luteolin requires an additional hydroxylation step carried out by the cytochrome P450 dependent monooxygenase flavonoid 3'(β)-hydroxylase [PMID 11773526]. The two possible routes leading to luteolin (via eridictyol or apigenin) are displayed in this pathway.
